Non-homologous end-joining - Corvus brachyrhynchos (American crow)
KEGG pathway cbrc03450
Organism: Corvus brachyrhynchos (American crow) (Eukaryotes > Animals > Birds > Passeriformes)
Projected from a reference pathway through KEGG orthologs, so not all of it need apply to this organism.
Class: Genetic Information Processing > Replication and repair

[Genes]
  XRCC6 (103618250): X-ray repair cross-complementing protein 6 [K10884]
  XRCC5 (103625415): X-ray repair cross-complementing protein 5 [K10885]
  DCLRE1C (103619826): protein artemis isoform X1 [K10887; EC 3.1.-.-]
  PRKDC (103625526): DNA-dependent protein kinase catalytic subunit [K06642; EC 2.7.11.1]
  POLL (103624549): DNA polymerase lambda isoform X1 [K03512; EC 2.7.7.7, 4.2.99.-]
  DNTT (103624524): DNA nucleotidylexotransferase isoform X1 [K00977; EC 2.7.7.31]
  LIG4 (103611759): DNA ligase 4 [K10777; EC 6.5.1.1]
  XRCC4 (103618717): DNA repair protein XRCC4 isoform X1 [K10886]
  NHEJ1 (103625502): LOW QUALITY PROTEIN: non-homologous end-joining factor 1 [K10980]
  RAD50 (103624209): DNA repair protein RAD50 [K10866; EC 3.6.-.-]
  MRE11 (103618384): double-strand break repair protein MRE11A isoform X1 [K10865]
  FEN1 (103611819): flap endonuclease 1 [K04799; EC 3.1.-.-]
